A KEGG organism pathway
Organism: Oppia nitens (Eukaryotes > Animals > other Arthropods > Chelicerates)
Genes are placed on KEGG's reference pathway by orthology. The organism may not use every step.
Only part of this genome's gene assignments is listed here.

## Genes
- jar (128961466): myosin VI [K10358]
- ck (128965773): myosin VIIa [K10359]
- cpb (128958665): F-actin-capping protein subunit beta [K10365]
- 128962933: tubulin gamma [K10389]
- unc-104 (128958020): kinesin family member 1 [K10392]
- 128960742: kinesin family member 3A [K10394]
- 128962067: dynein cytoplasmic 1 intermediate chain [K10415]
- 128953017: dynein light chain LC8-type [K10418]
- Dlc90F (128961789): dynein light chain Tctex-type 1/3 [K10420]
- 128954864: myosin light chain 6 [K12751]
- sqh (128952887): myosin regulatory light chain 12 [K12757]

The pathway described above: Motor proteins - Oppia nitens
KEGG pathway ont04814
Class: Cellular Processes > Cell motility
